Cytoskeleton organisation > microtubular network > microtubule Tubulin heterodimer formation > gamma-Tubulin Ring Complex (gamma-TuRC) > component GCP5
Coffea canephora, MapMan bin assignment (PLAZA 5.0)

Identifier: 20.1.2.1.5
Parent bin: Cytoskeleton organisation > microtubular network > microtubule Tubulin heterodimer formation > gamma-Tubulin Ring Complex (gamma-TuRC)

Genes assigned to this bin (4):
Cc00_g16150 Cc00_g35230 Cc00_g35300 Cc10_g03830
